Pathway: Efferocytosis - Mesorhizobium amorphae
KEGG pathway mamo04148
Organism: Mesorhizobium amorphae (Prokaryotes > Bacteria > Alphaproteobacteria > Mesorhizobium)
Projected from a reference pathway through KEGG orthologs, so not all of it need apply to this organism.
Class: Cellular Processes > Transport and catabolism

Genes:
- A6B35_05040: arginase [K01476; EC 3.5.3.1]
- A6B35_27760: ornithine decarboxylase [K01581; EC 4.1.1.17]
- A6B35_23100: ornithine decarboxylase [K01581; EC 4.1.1.17]
- A6B35_26505: ubiquinol-cytochrome c reductase iron-sulfur subunit [K00411; EC 7.1.1.8]
